One subsystem of AGORA2 Pseudomonas aeruginosa MPAO1 P2, a genome-scale metabolic model of Pseudomonas aeruginosa MPAO1 P2, version 2.01: 19 reactions and 47 genes.
Reactions are grouped by the subsystem they have in other AGORA2 strains.

1. 5-Hydroxy-L-Tryptophan Decarboxy-Lyase, EC 4.1.1.28
   5-hydroxy-L-tryptophan + H+ -> CO2 + Serotonin  (cytoplasm)
   Genes: WP_003113850.1 or O1Q_RS33300

2. 5-Hydroxykynurenamine Decarboxy-Lyase, EC 4.1.1.28
   5-hydroxykynurenine + H+ -> 5-Hydroxykynurenamine + CO2  (cytoplasm)
   Genes: O1Q_RS33300 or WP_003113850.1

3. Acetyl Coenzyme A C-Acetyltransferase, EC 2.3.1.9
   2 Acetyl-CoA <-> Acetoacetyl-CoA + CoA  (cytoplasm)
   Genes: WP_003115356.1 or O1Q_RS51170 or O1Q_RS51135 or O1Q_RS40615 or O1Q_RS46035 or O1Q_RS42040 or O1Q_RS46975 or O1Q_RS57260 or O1Q_RS43910 or O1Q_RS38125 or WP_003113500.1 or WP_003115775.1 or O1Q_RS43910 or O1Q_RS57260 or O1Q_RS42040 or O1Q_RS32810 or WP_003102247.1 or O1Q_RS46035 or O1Q_RS40615 or O1Q_RS51135 or O1Q_RS51170 or WP_003098466.1 or WP_003087747.1

4. anthranilate synthase, EC 4.1.3.27
   chorismate + L-glutamine -> anthranilate + L-glutamate + H+ + Pyruvate  (cytoplasm)
   Genes: ((O1Q_RS39605 or O1Q_RS38210) and (O1Q_RS39435 or O1Q_RS38205)) or O1Q_RS31450 or WP_003103044.1

5. anthranilate phosphoribosyltransferase, EC 2.4.2.18
   anthranilate + 5-Phospho-alpha-D-ribose 1-diphosphate -> Diphosphate + N-(5-Phospho-D-ribosyl)anthranilate  (cytoplasm)
   Genes: WP_003085203.1 or O1Q_RS39430

6. phosphoribosylanthranilate isomerase, EC 5.3.1.24
   N-(5-Phospho-D-ribosyl)anthranilate <-> 1-(2-Carboxyphenylamino)-1-deoxy-D-ribulose 5-phosphate  (cytoplasm)
   Genes: O1Q_RS51660

7. indole-3-glycerol-phosphate synthase, EC 4.1.1.48
   1-(2-Carboxyphenylamino)-1-deoxy-D-ribulose 5-phosphate + H+ -> C-(3-Indolyl)-glycerol 3-phosphate + CO2 + H2O  (cytoplasm)
   Genes: O1Q_RS39425

8. tryptophan synthase (indoleglycerol phosphate), EC 4.2.1.20
   C-(3-Indolyl)-glycerol 3-phosphate + L-serine -> Glyceraldehyde 3-phosphate + H2O + L-tryptophan  (cytoplasm)
   Genes: (O1Q_RS57605 and O1Q_RS57600) or O1Q_RS35265

9. (1S,2R)-1-C-(indol-3-yl)glycerol 3-phosphate, EC 4.2.1.20
   C-(3-Indolyl)-glycerol 3-phosphate <-> Glyceraldehyde 3-phosphate + Indole  (cytoplasm)
   Genes: (O1Q_RS57605 and O1Q_RS57600) or O1Q_RS35265

10. tryptophan synthase (indole), EC 4.2.1.122, 4.2.1.20
   Indole + L-serine -> H2O + L-tryptophan  (cytoplasm)
   Genes: (O1Q_RS57605 and O1Q_RS57600) or O1Q_RS35265

11. L-Tryptophan Decarboxy-Lyase, EC 4.1.1.28
   H+ + L-tryptophan -> CO2 + Tryptamine  (cytoplasm)
   Genes: O1Q_RS33300 or WP_003113850.1

12. L-Tryptophan:Oxygen 2, 3-Oxidoreductase (Decyclizing), EC 1.13.11.11, 1.13.11.52
   O2 + L-tryptophan -> N-formyl-L-kynurenine  (cytoplasm)
   Genes: O1Q_RS39055 or WP_003120044.1 or O1Q_RS39055 or WP_003120044.1

13. N-Formyl-L-Kynurenine Amidohydrolase, EC 3.5.1.9
   N-formyl-L-kynurenine + H2O -> L-kynurenine + Formate + H+  (cytoplasm)
   Genes: O1Q_RS49120 or WP_003114853.1

14. anthranilate synthase 2, EC 4.1.3.27
   chorismate + Ammonium -> anthranilate + H2O + H+ + Pyruvate  (cytoplasm)
   Genes: ((O1Q_RS38205 or O1Q_RS39435) and (O1Q_RS38210 or O1Q_RS39605)) or WP_003103044.1 or O1Q_RS31450

15. 5-(2-Formylethyl)-4,6-dihydroxypicolinate: NADP+ Oxidoreductase
   5-(beta-Formylethyl)-4,6-dihydroxypicolinate + H2O + NADP+ <-> 5-(beta-Carboxyethyl)-4,6-dihydroxypicolinate + 2 H+ + NADPH  (cytoplasm)
   Genes: O1Q_RS44985 or WP_003111187.1 or O1Q_RS51680

16. 5-(2-Formylethyl)-4,6-dihydroxypicolinate: NAD+ Oxidoreductase
   5-(beta-Formylethyl)-4,6-dihydroxypicolinate + H2O + NAD+ <-> 5-(beta-Carboxyethyl)-4,6-dihydroxypicolinate + 2 H+ + NADH  (cytoplasm)
   Genes: O1Q_RS44985 or O1Q_RS51680 or WP_003111187.1

17. 3-Hydroxy-L-Kynurenine Hydrolase, EC 3.7.1.3
   H2O + 3-hydroxy-L-kynurenine -> 3-hydroxyanthranilate + L-alanine  (cytoplasm)
   Genes: O1Q_RS49125

18. Catalase, EC 1.11.1.6
   2 3-hydroxyanthranilate + 4 O2 -> Cinnavalininate + 2 Hydrogen peroxide + 4 H+ + 2 superoxide  (cytoplasm)
   Genes: O1Q_RS46190 or WP_003094881.1 or O1Q_RS56720 or WP_003103909.1 or O1Q_RS31940 or O1Q_RS46675

19. Picolinic Acid Decarboxylase, EC 4.1.1.45
   cis,cis-2-amino-3-(3-oxoprop-1-enyl)but-2-enedioate + H+ -> 2-aminomuconate 6-semialdehyde(1-) + CO2  (cytoplasm)
   Genes: O1Q_RS57935 or WP_003100068.1

Genes: WP_003113850.1, O1Q_RS33300, WP_003115356.1, O1Q_RS51170, O1Q_RS51135, O1Q_RS40615, O1Q_RS46035, O1Q_RS42040, O1Q_RS46975, O1Q_RS57260, O1Q_RS43910, O1Q_RS38125, WP_003113500.1, WP_003115775.1, O1Q_RS32810, WP_003102247.1, WP_003098466.1, WP_003087747.1, WP_003085203.1, O1Q_RS39430, O1Q_RS39605, O1Q_RS38210, O1Q_RS39435, O1Q_RS38205, O1Q_RS31450, WP_003103044.1, O1Q_RS44985, WP_003111187.1, O1Q_RS51680, O1Q_RS49120, WP_003114853.1, O1Q_RS49125, O1Q_RS46190, WP_003094881.1, O1Q_RS56720, WP_003103909.1, O1Q_RS31940, O1Q_RS46675, O1Q_RS39425, O1Q_RS57935, WP_003100068.1, O1Q_RS51660, O1Q_RS39055, WP_003120044.1, O1Q_RS57605, O1Q_RS57600, O1Q_RS35265

Subsystem: Tryptophan metabolism